Threonine biosynthesis in Terrihabitans soli IZ6

Genome GCF_014191545.1 (Alphaproteobacteria); 2 of 3 orthologous groups present.

- SrkA, Homoserine kinase (COG2334; EC 2.7.1.39): IZ6_RS03365 (WP_222876602.1, 329 aa), IZ6_RS04465 (WP_222876809.1, 321 aa), IZ6_RS06045 (WP_222877098.1, 346 aa)
  L-homoserine + ATP = O-phospho-L-homoserine + ADP + H(+)
- ThrC, Threonine synthase (COG0498; EC 4.2.3.1): IZ6_RS11950 (WP_222877628.1, 469 aa)
  O-phospho-L-homoserine + H2O = L-threonine + phosphate
Not found in this genome: ThrB (COG0083)
